Arachidonic acid metabolism - Alteromonas mediterranea U8
KEGG pathway amao00590
Organism: Alteromonas mediterranea U8 (Prokaryotes > Bacteria > other Gammaproteobacteria > Alteromonas)
The steps and any description are KEGG's general ones. This genome's genes are matched to them by orthology.
Class: Metabolism > Lipid metabolism

## Reactions
  Phosphatidylcholine <=> Arachidonate. Phosphatidylcholine + H2O <=> 1-Acyl-sn-glycero-3-phosphocholine + Arachidonate (R01317, EC 3.1.1.4). Catalysed by phospholipase A1/A2: I634_13155; TAG lipase / steryl ester hydrolase / phospholipase A2 / LPA acyltransferase: I634_12370.
  Leukotriene A4 => Leukotriene B4. Leukotriene A4 + H2O <=> Leukotriene B4 (R03057, EC 3.3.2.6). Catalysed by leukotriene-A4 hydrolase: I634_04445.
